Organism: Bacteroides reticulotermitis. Proteins placed by automatic annotation (unreviewed entries).

Sub-pathway: menaquinol from 1,4-dihydroxy-2-naphthoate
Step 1 of 2: 1,4-dihydroxy-2-naphthoate polyprenyltransferase (EC 2.5.1.74). Genes: menA (GGR06_000036, A0A840CQL5)
  an all-trans-polyprenyl diphosphate + 1,4-dihydroxy-2-naphthoate + H(+) = a 2-demethylmenaquinol + CO2 + diphosphate [RHEA:26478]
Step 2 of 2: demethylmenaquinone methyltransferase (EC 2.1.1.163). Genes: menG (GGR06_002432, A0A840CX11)
  a 2-demethylmenaquinol + S-adenosyl-L-methionine = a menaquinol + S-adenosyl-L-homocysteine + H(+) [RHEA:42640]

Not placed at a step:
Member: 2-succinyl-5-enolpyruvyl-6-hydroxy-3-cyclohexene-1-carboxylic-acid synthase (EC 2.2.1.9). Genes: menD (GGR06_002515, A0A840CX89)
  isochorismate + 2-oxoglutarate + H(+) = 5-enolpyruvoyl-6-hydroxy-2-succinyl-cyclohex-3-ene-1-carboxylate + CO2 [RHEA:25593]
Member: 1,4-dihydroxy-2-naphthoyl-CoA synthase (EC 4.1.3.36). Genes: menB (GGR06_002516, A0A840D2S9)
  2-succinylbenzoyl-CoA + H(+) = 1,4-dihydroxy-2-naphthoyl-CoA + H2O [RHEA:26562]

Pathway: menaquinone biosynthesis (quinol/quinone metabolism) in Bacteroides reticulotermitis.
